# Thiamine metabolism - Apis mellifera (honey bee)
KEGG pathway ame00730
Organism: Apis mellifera (honey bee) (Eukaryotes > Animals > Insects > Hymenoptera)
Genes are placed on KEGG's reference pathway by orthology. The organism may not use every step.
Class: Metabolism > Metabolism of cofactors and vitamins

Reactions:
  Thiamin monophosphate => Thiamine. Thiamin monophosphate + H2O <=> Thiamine + Orthophosphate (R02135, EC 3.1.3.1, 3.1.3.2). Catalysed by alkaline phosphatase: 551687, 410530, 410393; low molecular weight phosphotyrosine protein phosphatase: 727300, 113218590.
  Thiamine => Thiamin diphosphate. ATP + Thiamine <=> AMP + Thiamin diphosphate (R00619, EC 2.7.6.2). Catalysed by thiamine pyrophosphokinase: 727520.
  Thiamin diphosphate => Thiamin monophosphate. Thiamin diphosphate + H2O <=> Thiamin monophosphate + Orthophosphate (R00615, EC 3.6.1.15). Catalysed by nucleoside-triphosphatase: 725299.
  Thiamin diphosphate => Thiamin triphosphate. Thiamin diphosphate + ADP <=> Thiamin triphosphate + AMP (R11319, EC 2.7.4.3). Catalysed by adenylate kinase: Ak2 (551523), Ak1 (412632), 100576953, 102654366.
  [Enzyme]-cysteine + L-Cysteine => [Enzyme]-S-sulfanylcysteine. [Enzyme]-cysteine + L-Cysteine <=> [Enzyme]-S-sulfanylcysteine + L-Alanine (R07460, EC 2.8.1.7). Catalysed by cysteine desulfurase: Nfs1 (410039).
